Vesicle trafficking > endocytic trafficking > ESCRT-mediated sorting > ESCRT-III complex > component VPS2/CHMP2
Oryza brachyantha, MapMan bin assignment (PLAZA 5.0)

Identifier: 22.4.1.3.3
Parent bin: Vesicle trafficking > endocytic trafficking > ESCRT-mediated sorting > ESCRT-III complex

Genes assigned to this bin (4):
- LOC102722287 (vacuolar protein sorting-associated protein 2 homolog 2)
- LOC102701948 (vacuolar protein sorting-associated protein 2 homolog 1-like)
- LOC102721460 (vacuolar protein sorting-associated protein 2 homolog 1-like)
- OB10G20410
